2489010.4 (emmamglass/ProbioticsAndWomensHealth): alpha-Linolenic acid metabolism
Organism: Klebsiella africana
3 reactions and 3 genes.
The model file names no subsystems; reactions are grouped by the subsystem or pathway that their identifiers have in BiGG, VMH, KEGG or MetaCyc, so a group may be only a fragment of its pathway.
The model names genes by KEGG entries, such as kpu:KP1_3974. These are probably homologs, not this organism's own genes.

reaction | equation | compartment | EC | gene rule | PMID
rxn07689_c: rxn07689 | (+)-7-Isojasmonic acid CoA + Acetyl-CoA ⇌ 3-Oxo-OPC4-CoA + CoA | cytosol | 2.3.1.16 | kpu:KP1_3974 or kqu:AVR78_05555 or kpp:A79E_2693 | -
rxn07681_c: rxn07681 | OPC6-CoA + Acetyl-CoA ⇌ 3-Oxo-OPC8-CoA + CoA | cytosol | 2.3.1.16 | kpu:KP1_3974 or kqu:AVR78_05555 or kpp:A79E_2693 | -
rxn07685_c: rxn07685 | OPC4-CoA + Acetyl-CoA ⇌ 3-Oxo-OPC6-CoA + CoA | cytosol | 2.3.1.16 | kpu:KP1_3974 or kqu:AVR78_05555 or kpp:A79E_2693 | -